Organism: Planktothrix rubescens CCAP 1459/22. Proteins placed by automatic annotation (unreviewed entries).

Sub-pathway: (R)-lactate from methylglyoxal
Step 1 of 2: lactoylglutathione lyase (EC 4.4.1.5). Genes: gloA (PLAN_160211, A0A6J7ZKB2)
  (R)-S-lactoylglutathione = methylglyoxal + glutathione [RHEA:19069]
Step 2 of 2: hydroxyacylglutathione hydrolase (EC 3.1.2.6). Genes: gloB (PLAN_40417, A0A6J7ZNE7)
  an S-(2-hydroxyacyl)glutathione + H2O = a 2-hydroxy carboxylate + glutathione + H(+) [RHEA:21864]

Pathway: methylglyoxal degradation (secondary metabolite metabolism) in Planktothrix rubescens CCAP 1459/22.
